# Chromatin organisation > post-translational histone modification > histone deacetylation > HD1 histone deacetylase family > class-II histone deacetylase

Organism: Triticum aestivum
Source: MapMan bin assignment (PLAZA 5.0)

Genes assigned to this bin (17):
LOC123052167, LOC123044286, LOC123102904, LOC123070719, LOC123188026, LOC123057774, LOC123134933, LOC123138381, LOC123111077, LOC123120047, LOC123182168, LOC123061227, LOC123075251, LOC123119551, LOC780627, LOC123102365, LOC123182498

Identifier: 12.3.2.1.2
Parent bin: Chromatin organisation > post-translational histone modification > histone deacetylation > HD1 histone deacetylase family
